D-ribose degradation in Devosia equisanguinis

Class: Carbohydrate metabolism. Proteins placed by automatic annotation (unreviewed entries).

Sub-pathway: D-ribose 5-phosphate from beta-D-ribopyranose
Step 2 of 2: ribokinase (EC 2.7.1.15). Genes: rbsK (DEVEQU_00502, A0A3S5D370)
  D-ribose + ATP = D-ribose 5-phosphate + ADP + H(+) [RHEA:13697]
